A KEGG organism pathway
Organism: Caulobacter henricii (Prokaryotes > Bacteria > Alphaproteobacteria > Caulobacter)
Genes are placed on KEGG's reference pathway by orthology. The organism may not use every step.

[Reactions]
  L-Tryptophan => L-Formylkynurenine. L-Tryptophan + Oxygen <=> L-Formylkynurenine (R00678, EC 1.13.11.11). Catalysed by tryptophan 2,3-dioxygenase: AQ619_04680.
  3-Hydroxy-L-kynurenine => 3-Hydroxyanthranilate. 3-Hydroxy-L-kynurenine + H2O <=> 3-Hydroxyanthranilate + L-Alanine (R02668, EC 3.7.1.3). Catalysed by kynureninase: AQ619_07985.
  3-Hydroxyanthranilate => Cinnavalininate. 2 3-Hydroxyanthranilate + 4 Oxygen <=> Cinnavalininate + 2 Superoxide + 2 Hydrogen peroxide + 2 H+ (R02670, EC 1.11.1.6). Catalysed by catalase: AQ619_16010.
  Indole-3-acetaldehyde => Indole-3-acetate. Indole-3-acetaldehyde + NAD+ + H2O <=> Indole-3-acetate + NADH + H+ (R02678, EC 1.2.1.3). Catalysed by aldehyde dehydrogenase (NAD+): AQ619_01955.
  (Indol-3-yl)acetamide => Indole-3-acetate. (Indol-3-yl)acetamide + H2O <=> Indole-3-acetate + Ammonia (R03096, EC 3.5.1.4, 3.5.1.-). Catalysed by amidase: AQ619_04630, AQ619_09415, AQ619_12095; indoleacetamide hydrolase: AQ619_13035.
  L-Formylkynurenine => Formylanthranilate. L-Formylkynurenine + H2O <=> Formylanthranilate + L-Alanine (R03936, EC 3.7.1.3). Catalysed by kynureninase: AQ619_07985.
  L-Kynurenine => Anthranilate. L-Kynurenine + H2O <=> Anthranilate + L-Alanine (R00987, EC 3.7.1.3). Catalysed by kynureninase: AQ619_07985.
  3-Hydroxykynurenamine => 4,8-Dihydroxyquinoline. 3-Hydroxykynurenamine + Oxygen <=> 4,8-Dihydroxyquinoline + Ammonia + Hydrogen peroxide (R04907, EC 1.4.3.4). Catalysed by monoamine oxidase: AQ619_14270, AQ619_05420.
  2-Oxoadipate => Glutaryl-CoA. 2-Oxoadipate + CoA + NAD+ <=> Glutaryl-CoA + CO2 + NADH + H+ (R01933, EC 1.2.1.-). Catalysed by dihydrolipoyl dehydrogenase: AQ619_15590, AQ619_08890; 2-oxoglutarate dehydrogenase E2 component (dihydrolipoamide succinyltransferase): AQ619_15615.
  Crotonoyl-CoA => (S)-3-Hydroxybutanoyl-CoA. (S)-3-Hydroxybutanoyl-CoA <=> Crotonoyl-CoA + H2O (R03026, EC 4.2.1.17). Catalysed by 3-hydroxyacyl-CoA dehydrogenase / enoyl-CoA hydratase / 3-hydroxybutyryl-CoA epimerase: AQ619_16785.
  (S)-3-Hydroxybutanoyl-CoA => Acetoacetyl-CoA. (S)-3-Hydroxybutanoyl-CoA + NAD+ <=> Acetoacetyl-CoA + NADH + H+ (R01975, EC 1.1.1.35). Catalysed by 3-hydroxyacyl-CoA dehydrogenase / enoyl-CoA hydratase / 3-hydroxybutyryl-CoA epimerase: AQ619_16785.
  Acetoacetyl-CoA => Acetyl-CoA. 2 Acetyl-CoA <=> CoA + Acetoacetyl-CoA (R00238, EC 2.3.1.9). Catalysed by acetyl-CoA C-acetyltransferase: AQ619_13235, AQ619_05740, AQ619_09685, AQ619_03580, AQ619_02370, AQ619_16200, AQ619_08375, AQ619_16780.
  5-Hydroxykynurenamine => 4,6-Dihydroxyquinoline. 5-Hydroxykynurenamine + H2O + Oxygen <=> 4,6-Dihydroxyquinoline + Ammonia + Hydrogen peroxide + H2O (R04908, EC 1.4.3.4). Catalysed by monoamine oxidase: AQ619_14270, AQ619_05420.
  Serotonin => 5-Hydroxyindoleacetaldehyde. Serotonin + H2O + Oxygen <=> 5-Hydroxyindoleacetaldehyde + Ammonia + Hydrogen peroxide (R02908, EC 1.4.3.4). Catalysed by monoamine oxidase: AQ619_14270, AQ619_05420.
  5-Hydroxyindoleacetaldehyde => 5-Hydroxyindoleacetate. 5-Hydroxyindoleacetaldehyde + NAD+ + H2O <=> 5-Hydroxyindoleacetate + H+ + NADH (R04903, EC 1.2.1.3). Catalysed by aldehyde dehydrogenase (NAD+): AQ619_01955.
  Tryptamine => Indole-3-acetaldehyde. Tryptamine + H2O + Oxygen <=> Indole-3-acetaldehyde + Ammonia + Hydrogen peroxide (R02173, EC 1.4.3.4). Catalysed by monoamine oxidase: AQ619_14270, AQ619_05420.

The pathway described above: Tryptophan metabolism - Caulobacter henricii
KEGG pathway chq00380
Class: Metabolism > Amino acid metabolism
